Organism: Physcomitrium patens
Source: MapMan bin assignment (MapMan store resource 542)

Genes assigned to this bin (3):
- pp3c1_9430v3.1
- pp3s155_30v3.1
- pp3c19_10110v3.1

MapMan bin: Lipid metabolism > fatty acid metabolism > mitochondrial fatty acid synthase (mtFAS) system > malonyl-CoA synthetase (mtMCS)
Identifier: 5.1.5.3
Parent bin: Lipid metabolism > fatty acid metabolism > mitochondrial fatty acid synthase (mtFAS) system
